ecModel (Yeast-Species-GEMs, ec_Komagataella_pastoris_GEM): Taurine and hypotaurine metabolism
Organism: Komagataella pastoris (genes given as their S. cerevisiae orthologs)
4 reactions and 4 genes.

reaction | equation | compartment | EC | gene rule | PMID
L-Cysteine:oxygen oxidoreductase | L-cysteine + oxygen => H+ + 3-sulfino-L-alanine | cytoplasm | 1.13.11.20 | PAS_chr2-2_0322 | -
g-glutamyltransferase (No1) | glutathione + L-alanine + 2.2222e-07 prot_Q05902 => L-cysteinylglycine + L-gamma-glutamyl-L-alanine | cytoplasm | - | ECM38 | -
glutamate decarboxylase (No1) | H+ + L-glutamate + 4.6874e-06 prot_Q04792 => CO2 + gamma-aminobutyrate | cytoplasm | - | GAD1 | -
glutamate dehydrogenase (NAD) (No1) | H2O + L-glutamate + NAD + 1.1574e-05 prot_P33327 => 2-oxoglutarate + ammonium + H+ + NADH | cytoplasm | - | GDH2 | -